Nucleotide interconversion in Bacillus megaterium DSM319
Subsystem of AGORA2 Bacillus megaterium DSM319, a genome-scale metabolic model of Bacillus megaterium DSM319, version 2.01. It holds 66 reactions and 42 genes.

- 2,3-cyclic UMP(1-) + Water -> 3-UMP(2-) + proton in the cytosol. 2,3-Cyclic UMP 3-nucleotidohydrolase (EC 3.1.4.16), encoded by g.2568.peg.1301. MetaNetX MNXR34.
- 2,3-Cyclic CMP + Water -> 3-cmp + proton in the cytosol. 2,3-Cyclic CMP 3-nucleotidohydrolase (EC 3.1.4.16), encoded by g.2568.peg.1301. MetaNetX MNXR35.
- 2,3-Cyclic AMP + Water -> 3-AMP(2-) + proton in the cytosol. 2,3-Cyclic AMP 3-nucleotidohydrolase (EC 3.1.4.16), encoded by g.2568.peg.1301. MetaNetX MNXR36.
- 2,3-Cyclic GMP + Water -> 3-GMP + proton in the cytosol. 2,3-Cyclic GMP 3-nucleotidohydrolase (EC 3.1.4.16), encoded by g.2568.peg.1301. MetaNetX MNXR37.
- AMP + ATP <-> 2 ADP in the cytosol. Adenylate Kinase (EC 2.7.4.3), encoded by 592022.4.128_17.peg. Rhea 12976; KEGG R00127; MetaNetX MNXR95450.
- AMP + GTP <-> ADP + GDP in the cytosol. Adentylate Kinase (GTP) (EC 2.7.4.10, 2.7.4.4), encoded by 592022.4.128_17.peg. MetaNetX MNXR95452.
- ATP -> 3,5-cyclic AMP(1-) + Diphosphate in the cytosol. Adenylate Cyclase (EC 4.6.1.1), encoded by g.2568.peg.4556 or g.2568.peg.4556. Rhea 15392; KEGG R00089; MetaNetX MNXR95444.
- Adenosine + ATP -> ADP + AMP + proton in the cytosol. Adenosine Kinase (EC 2.7.1.20, 2.7.1.74), encoded by g.2568.peg.4929. Rhea 20827; KEGG R00185; MetaNetX MNXR95456.
- ADPribose + Water -> AMP + 2 proton + alpha-D-Ribose 5-phosphate in the cytosol. ADPribose Diphosphatase (EC 3.6.1.13), encoded by g.2568.peg.1285 or g.2568.peg.3726. MetaNetX MNXR95480.
- Adenylylselenate + ATP -> 3-Phosphoadenylylselenate + ADP + proton in the cytosol. Adenylyl-Selenate Kinase (EC 2.7.1.25), encoded by 592022.4.peg.4891. MetaNetX MNXR68294.
- L-aspartate + GTP + IMP -> N6-(1,2-Dicarboxyethyl)-AMP + GDP + 2 proton + hydrogenphosphate in the cytosol. Adenylosuccinate Synthase (EC 6.3.4.4), encoded by 592022.4.5227.peg. Rhea 15756; KEGG R01135; MetaNetX MNXR95495.
- Water + adenosine 3,5-bismonophosphate(4-) -> AMP + hydrogenphosphate in the cytosol. 3, 5-Bisphosphate Nucleotidase (EC 3.1.3.7, 3.1.3.97), no gene assigned. Rhea 10043; KEGG R00188; MetaNetX MNXR96321.
- ATP + Cytidine -> ADP + CMP + proton in the cytosol. ATPcytidine 5-Phosphotransferase (EC 2.7.1.213, 2.7.1.48), encoded by g.2568.peg.3444. Rhea 24677; KEGG R00513; MetaNetX MNXR97041.
- Cytidine + GTP -> CMP + GDP + proton in the cytosol. cytidine kinase (GTP) (EC 2.7.1.213, 2.7.1.48), encoded by g.2568.peg.3444. Rhea 28165; KEGG R00517; MetaNetX MNXR97042.
- ATP + CMP <-> ADP + CDP in the cytosol. Cytidylate Kinase (CMP) (EC 2.7.4.14, 2.7.4.25), encoded by g.2568.peg.3008. Rhea 11603; KEGG R00512; MetaNetX MNXR97047.
- AMP + CTP <-> ADP + CDP in the cytosol. adenylate kinase (CTP), encoded by 592022.4.128_17.peg.
- ATP + CDP <-> ADP + CTP in the cytosol. Nucleoside-Diphosphate Kinase (ATP:CDP) (EC 2.7.4.6), encoded by g.2568.peg.3632. Rhea 25240; KEGG R00570; MetaNetX MNXR101936.
- CDP + Reduced thioredoxin -> dCDP + Water + Oxidized thioredoxin in the cytosol. Ribonucleoside-Diphosphate Reductase (CDP) (EC 1.17.4.1), encoded by g.2568.peg.4945 or g.2568.peg.4063. KEGG R02024; MetaNetX MNXR104064.
- AMP + dCTP <-> ADP + dCDP in the cytosol. adenylate kinase (dCTP), encoded by 592022.4.128_17.peg.
- ATP + dCMP <-> ADP + dCDP in the cytosol. Cytidylate Kinase (dCMP) (EC 2.7.4.13, 2.7.4.14, 2.7.4.25), encoded by g.2568.peg.3008. Rhea 25097; KEGG R01665; MetaNetX MNXR97053.
- ATP + dCDP <-> ADP + dCTP in the cytosol. Nucleoside-Diphosphate Kinase (ATP:dCDP) (EC 2.7.4.6), encoded by g.2568.peg.3632. Rhea 27681; KEGG R02326; MetaNetX MNXR101939.
- ATP + 2-deoxyadenosine -> ADP + dAMP(2-) + proton in the cytosol. Deoxyadenosine Kinase (EC 2.7.1.145, 2.7.1.74, 2.7.1.76), encoded by g.2568.peg.32 and g.2568.peg.156. Rhea 23455; KEGG R02089; MetaNetX MNXR97079.
- ATP + dAMP(2-) <-> ADP + dADP in the cytosol. ATP:AMP Phosphotransferase Ec:2.7.4.11, encoded by g.2568.peg.28. MetaNetX MNXR68634.
- AMP + dATP <-> ADP + dADP in the cytosol. adenylate kinase (dATP), encoded by 592022.4.128_17.peg.
- dATP + GMP <-> dADP + GDP in the cytosol. guanylate kinase (GMPdATP) (EC 2.7.4.8), encoded by g.2568.peg.3405. MetaNetX MNXR69139.
- ATP + dADP <-> ADP + dATP in the cytosol. Nucleoside-Diphosphate Kinase (ATP:dADP) (EC 2.7.4.6), encoded by g.2568.peg.3632. Rhea 27677; KEGG R01137; MetaNetX MNXR101940.
- ATP + Deoxyuridine -> ADP + dUMP + proton in the cytosol. Deoxyuridine Kinase (ATP:Deoxyuridine) (EC 2.7.1.145, 2.7.1.21), encoded by g.2568.peg.4926. Rhea 28209; KEGG R02099; MetaNetX MNXR97817.
- dUMP + 5,10-Methylenetetrahydrofolate -> 7,8-Dihydrofolate + dTMP in the cytosol. Thymidylate Synthase (EC 2.1.1.45), encoded by 592022.4.4038_20.peg. KEGG R02101; MetaNetX MNXR104889.
- ATP + dTMP -> ADP + dTDP in the cytosol. DTMP Kinase (EC 2.7.4.12, 2.7.4.13, 2.7.4.9), encoded by g.2568.peg.1993. Rhea 13520; KEGG R02094; MetaNetX MNXR97804.
- AMP + dTTP <-> ADP + dTDP in the cytosol. adenylate kinase (dTTP), encoded by 592022.4.128_17.peg.
- ATP + dTDP <-> ADP + dTTP in the cytosol. Nucleoside-Diphosphate Kinase (ATP:dTDP) (EC 2.7.4.6), encoded by g.2568.peg.3632. Rhea 27685; KEGG R02093; MetaNetX MNXR101937.
- ATP + dUMP <-> ADP + dUDP in the cytosol. ATP:dUMP Phosphotransferase (EC 3.2.1.18), encoded by g.2568.peg.3405. MetaNetX MNXR70065.
- AMP + dUTP <-> ADP + dUDP in the cytosol. adenylate kinase (dUTP), encoded by 592022.4.128_17.peg.
- ATP + dUDP <-> ADP + dUTP in the cytosol. Nucleoside-Diphosphate Kinase (ATP:dUDP) (EC 2.7.4.6), encoded by g.2568.peg.3632. Rhea 28585; KEGG R02331; MetaNetX MNXR101938.
- Deoxyuridine + hydrogenphosphate <-> 2-Deoxy-D-ribose 1-phosphate + uracil in the cytosol. Deoxyuridine Phosphorylase (EC 2.4.2.1, 2.4.2.2, 2.4.2.3, 2.4.2.4), encoded by (g.2568.peg.3057 or g.2568.peg.3274 or g.2568.peg.1101) or g.2568.peg.1532. Rhea 22827; KEGG R02484; MetaNetX MNXR97818.
- Guanosine + Water -> Guanine + D-ribose in the cytosol. Guanosine ribohydrolase (EC 3.2.2.1), encoded by g.2568.peg.4859. MetaNetX MNXR69180.
- Water + IMP + Nicotinamide adenine dinucleotide -> proton + Nicotinamide adenine dinucleotide - reduced + Xanthosine 5-phosphate in the cytosol. IMP Dehydrogenase (EC 1.1.1.205), encoded by 592022.4.215_19.peg. Rhea 11711; KEGG R01130; MetaNetX MNXR100830.
- ATP + L-glutamine + Water + Xanthosine 5-phosphate -> AMP + L-glutamate + GMP + 2 proton + Diphosphate in the cytosol. GMP Synthase (EC 6.3.5.2), encoded by 592022.4.8_17.peg. Rhea 11683; KEGG R01231; MetaNetX MNXR100384.
- ATP + GMP <-> ADP + GDP in the cytosol. Guanylate Kinase (GMP:ATP) (EC 2.7.4.8), encoded by g.2568.peg.3405 or g.2568.peg.3405. Rhea 20783; KEGG R00332; MetaNetX MNXR100144.
- Water + Inosine -> Hypoxanthine + D-ribose in the cytosol. Inosine hydrolase (EC 3.2.2.8), encoded by g.2568.peg.4859. MetaNetX MNXR69281.
- Water + Hypoxanthine + Nicotinamide adenine dinucleotide -> proton + Nicotinamide adenine dinucleotide - reduced + Xanthine in the cytosol. hypoxanthine dehydrogenase (EC 1.17.1.4), encoded by g.2568.peg.1240 or g.2568.peg.1300 or g.2568.peg.1093. Rhea 24673; KEGG R01768; MetaNetX MNXR100747.
- hydrogenphosphate + xanthosine <-> alpha-D-Ribose 1-phosphate + Xanthine in the cytosol. Purine-Nucleoside Phosphorylase (Xanthosine) (EC 2.4.2.-, 2.4.2.1), encoded by g.2568.peg.3274 or g.2568.peg.3057 or g.2568.peg.1101. Rhea 27641; KEGG R02297; MetaNetX MNXR103349.
- Adenosine + hydrogenphosphate <-> Adenine + alpha-D-Ribose 1-phosphate in the cytosol. Purine-Nucleoside Phosphorylase (Adenosine) (EC 2.4.2.1), encoded by g.2568.peg.3274 or g.2568.peg.3057 or g.2568.peg.1101. Rhea 27645; KEGG R01561; MetaNetX MNXR103343.
- Adenine + Water + proton -> Hypoxanthine + Ammonium in the cytosol. adenine deaminase (EC 3.5.4.2), encoded by g.2568.peg.2100 or g.2568.peg.1639. Rhea 23691; KEGG R01244; MetaNetX MNXR95443.
- ATP + GDP <-> ADP + GTP in the cytosol. Nucleoside-Diphosphate Kinase (ATP:GDP) (EC 2.7.4.6), encoded by g.2568.peg.3632. Rhea 27689; KEGG R00330; MetaNetX MNXR96119.
- ATP + UDP <-> ADP + UTP in the cytosol. Nucleoside-Diphosphate Kinase (ATP:UDP) (EC 2.7.4.6), encoded by 592022.4.4311_16.peg. Rhea 25101; KEGG R00156; MetaNetX MNXR101935.
- ATP + Ammonium + UTP -> ADP + CTP + 2 proton + hydrogenphosphate in the cytosol. CTP Synthase (NH3) (EC 6.3.4.2), encoded by g.2568.peg.4912 or g.2568.peg.4094. Rhea 16600; KEGG R00571; MetaNetX MNXR96944.
- Cytidine + UTP -> CMP + proton + UDP in the cytosol. UTPcytidine 5-phosphotransferase (EC 2.7.1.48), encoded by g.2568.peg.3444. MetaNetX MNXR73672.
- AMP + UTP <-> ADP + UDP in the cytosol. Uridine triphosphate:AMP phosphotransferase (EC 2.7.4.10), encoded by 592022.4.128_17.peg. MetaNetX MNXR73615.
- ADP + Reduced thioredoxin -> dADP + Water + Oxidized thioredoxin in the cytosol. Ribonucleoside-Diphosphate Reductase (ADP) (EC 1.17.4.1), encoded by g.2568.peg.4945 or g.2568.peg.4063. KEGG R02017; MetaNetX MNXR104060.
- GDP + Reduced thioredoxin -> dGDP + Water + Oxidized thioredoxin in the cytosol. Ribonucleoside-Diphosphate Reductase (GDP) (EC 1.17.4.1), encoded by g.2568.peg.4945 or g.2568.peg.4063. KEGG R02019; MetaNetX MNXR104062.
- AMP + dGTP <-> ADP + dGDP in the cytosol. adenylate kinase (dGTP), encoded by 592022.4.128_17.peg.
- ATP + dGMP <-> ADP + dGDP in the cytosol. Deoxyguanylate Kinase (dGMP:ATP) (EC 2.7.4.12, 2.7.4.13, 2.7.4.8), encoded by g.2568.peg.3405 or g.2568.peg.3405. Rhea 12700; KEGG R02090; MetaNetX MNXR97320.
- ATP + dGDP <-> ADP + dGTP in the cytosol. Nucleoside-Diphosphate Kinase (ATP:dGDP) (EC 2.7.4.6), encoded by g.2568.peg.3632. Rhea 27693; KEGG R01857; MetaNetX MNXR96118.
- dGTP + Water -> Deoxyguanosine + triphosphate(5-) in the cytosol. Nucleoside triphosphate tripolyhydrolase (EC 3.1.5.1), encoded by g.2568.peg.4958 or g.2568.peg.2867. MetaNetX MNXR69563.
- ATP + Deoxyguanosine -> ADP + dGMP + proton in the cytosol. ATP:Deoxyguanosine 5-Phosphotransferase (EC 2.7.1.113), encoded by (g.2568.peg.32 and g.2568.peg.156) or g.2568.peg.156. MetaNetX MNXR1527.
- AMP + triphosphate(5-) <-> ADP + Diphosphate in the cytosol. adenylate kinase (Inorganic triphosphate) (EC 2.7.4.3), encoded by g.2568.peg.28. MetaNetX MNXR480.
- Reduced thioredoxin + UDP -> dUDP + Water + Oxidized thioredoxin in the cytosol. Ribonucleoside-Diphosphate Reductase (UDP) (EC 1.17.4.1), encoded by g.2568.peg.4945 or g.2568.peg.4063. KEGG R02018; MetaNetX MNXR104066.
- ATP + proton + sulfate -> 5-adenylyl sulfate(2-) + Diphosphate in the cytosol. Sulfate Adenylyltransferase (EC 2.7.7.4), encoded by 592022.4.482_4.peg or 592022.4.484_11.peg. KEGG R00529; MetaNetX MNXR104240.
- 5-adenylyl sulfate(2-) + ATP -> ADP + proton + Phosphoadenosine phosphosulfate in the cytosol. Adenylyl-Sulfate Kinase (EC 2.7.1.25), encoded by 592022.4.4891.peg. Rhea 24155; KEGG R00509; MetaNetX MNXR95159.
- ATP + Thymidine -> ADP + dTMP + proton in the cytosol. Thymidine Kinase (ATP:Thymidine) (EC 2.7.1.145, 2.7.1.21), encoded by g.2568.peg.4926. KEGG R01567; MetaNetX MNXR104885.
- ATP + UMP <-> ADP + UDP in the cytosol. UMP Kinase (EC 2.7.4.14, 2.7.4.22, 2.7.4.4), encoded by 592022.4.peg.4145. KEGG R00158; MetaNetX MNXR105118.
- Guanosine + Water + proton <-> Ammonium + xanthosine in the cytosol. Guanosine Aminohydrolase (EC 3.5.4.15), encoded by g.2568.peg.4549. KEGG R02145; MetaNetX MNXR105466.
- Water + xanthosine -> D-ribose + Xanthine in the cytosol. Xanthosine hydrolase (EC 3.2.2.8), encoded by g.2568.peg.4859. MetaNetX MNXR70077.
- Cytidine + ITP(3-) -> CMP + proton + IDP(3-) in the cytosol. ITPcytidine 5-phosphotransferase (EC 2.7.4.14), encoded by g.2568.peg.3008. MetaNetX MNXR73711.
- ATP + IDP(3-) <-> ADP + ITP(3-) in the cytosol. Nucleoside-Diphosphate Kinase (ATP:IDP) (EC 2.7.4.6), encoded by g.2568.peg.3632. Rhea 30350; KEGG R00722; MetaNetX MNXR101941.

Genes: g.2568.peg.1301, g.2568.peg.2100, g.2568.peg.1639, 592022.4.128_17.peg, g.2568.peg.28, g.2568.peg.4556, g.2568.peg.4929, g.2568.peg.1285, g.2568.peg.3726, 592022.4.peg.4891, 592022.4.4891.peg, 592022.4.5227.peg, g.2568.peg.4912, g.2568.peg.4094, g.2568.peg.3444, g.2568.peg.3008, g.2568.peg.32, g.2568.peg.156, g.2568.peg.3405, g.2568.peg.1993, g.2568.peg.4926, g.2568.peg.3057, g.2568.peg.3274, g.2568.peg.1101, g.2568.peg.1532, 592022.4.8_17.peg, g.2568.peg.4859, g.2568.peg.1240, g.2568.peg.1300, g.2568.peg.1093, 592022.4.215_19.peg, g.2568.peg.3632, 592022.4.4311_16.peg, g.2568.peg.4958, g.2568.peg.2867, g.2568.peg.4945, g.2568.peg.4063, 592022.4.482_4.peg, 592022.4.484_11.peg, 592022.4.4038_20.peg, 592022.4.peg.4145, g.2568.peg.4549